One subsystem of AGORA2 Collinsella aerofaciens ERR2230156, a genome-scale metabolic model of Collinsella aerofaciens ERR2230156, version 2.01: 4 reactions and 5 genes.

1. Alanyl Aminopeptidase (Cys-Gly), EC 3.4.11.1, 3.4.11.2, 3.4.11.23, 3.4.13.-, 3.4.13.18
   L-cysteinylglycine + H2O -> L-cysteine + Glycine  (cytosol)
   Genes: (ERR2230156.contigs.RAST.CDS.513 or ERR2230156.contigs.RAST.CDS.1161) or (ERR2230156.contigs.RAST.CDS.1934 or ERR2230156.contigs.RAST.CDS.841) or ERR2230156.contigs.RAST.CDS.263

2. Gamma-Glutamylcysteine Synthetase, EC 6.3.2.2
   ATP + L-cysteine + L-glutamate -> ADP + gamma-L-Glutamyl-L-cysteine + H+ + phosphate  (cytosol)

3. Glutathione Synthetase, EC 6.3.2.3
   ATP + gamma-L-Glutamyl-L-cysteine + Glycine -> ADP + Reduced glutathione + H+ + phosphate  (cytosol)

4. Gamma-glutamyltransferase, EC 2.3.2.2
   L-cysteinylglycine + L-glutamate -> Reduced glutathione + H2O  (cytosol)

Genes: ERR2230156.contigs.RAST.CDS.513, ERR2230156.contigs.RAST.CDS.1161, ERR2230156.contigs.RAST.CDS.1934, ERR2230156.contigs.RAST.CDS.841, ERR2230156.contigs.RAST.CDS.263

Subsystem: Glutathione metabolism